Tetrahydrofolate biosynthesis in Vibrio genomosp. F10

Class: Cofactor biosynthesis. Proteins placed by automatic annotation (unreviewed entries).

Sub-pathway: 2-amino-4-hydroxy-6-hydroxymethyl-7,8-dihydropteridine diphosphate from 7,8-dihydroneopterin triphosphate
Step 3 of 4: dihydroneopterin aldolase (EC 4.1.2.25); 7,8-dihydroneopterin epimerase (EC 5.1.99.8). Genes: A6E14_00470 (A0A1B9QWV9)
  7,8-dihydroneopterin = 6-hydroxymethyl-7,8-dihydropterin + glycolaldehyde [RHEA:10540]
  7,8-dihydroneopterin = 7,8-dihydromonapterin [RHEA:45328]

Sub-pathway: 7,8-dihydrofolate from 2-amino-4-hydroxy-6-hydroxymethyl-7,8-dihydropteridine diphosphate and 4-aminobenzoate
Step 1 of 2: dihydropteroate synthase (EC 2.5.1.15). Genes: A6E14_03095 (A0A1B9QVG9)
  (7,8-dihydropterin-6-yl)methyl diphosphate + 4-aminobenzoate = 7,8-dihydropteroate + diphosphate [RHEA:19949]
Step 2 of 2: tetrahydrofolate synthase (EC 6.3.2.17); dihydrofolate synthase (EC 6.3.2.12). Genes: A6E14_10310 (A0A1B9QYV5)
  (6S)-5,6,7,8-tetrahydrofolyl-(gamma-L-Glu)(n) + L-glutamate + ATP = (6S)-5,6,7,8-tetrahydrofolyl-(gamma-L-Glu)(n+1) + ADP + phosphate + H(+) [RHEA:10580]
  7,8-dihydropteroate + L-glutamate + ATP = 7,8-dihydrofolate + ADP + phosphate + H(+) [RHEA:23584]
  10-formyltetrahydrofolyl-(gamma-L-Glu)(n) + L-glutamate + ATP = 10-formyltetrahydrofolyl-(gamma-L-Glu)(n+1) + ADP + phosphate + H(+) [RHEA:51904]
  (6R)-5,10-methylenetetrahydrofolyl-(gamma-L-Glu)(n) + L-glutamate + ATP = (6R)-5,10-methylenetetrahydrofolyl-(gamma-L-Glu)(n+1) + ADP + phosphate + H(+) [RHEA:51912]

Sub-pathway: 5,6,7,8-tetrahydrofolate from 7,8-dihydrofolate
Step 1 of 1: dihydrofolate reductase (EC 1.5.1.3). Genes: A6E14_03810 (A0A1B9R3B6)
  (6S)-5,6,7,8-tetrahydrofolate + NADP(+) = 7,8-dihydrofolate + NADPH + H(+) [RHEA:15009]

Not placed at a step:
Other members. Genes: A6E14_00465 (A0A1B9QWS5), A6E14_11395 (A0A1B9QY02), A6E14_04935 (A0A1B9R253), A6E14_17140 (A0A1B9R2Z6)
